Menaquinone biosynthesis in Geovibrio thiophilus

Class: Quinol/quinone metabolism. Proteins placed by automatic annotation (unreviewed entries).

Sub-pathway: menaquinol from 1,4-dihydroxy-2-naphthoate
Step 2 of 2: demethylmenaquinone methyltransferase (EC 2.1.1.163). Genes: ubiE (EP073_13555, A0A3R6B048)
  a 2-demethylmenaquinol + S-adenosyl-L-methionine = a menaquinol + S-adenosyl-L-homocysteine + H(+) [RHEA:42640]

Not placed at a step:
Member: cyclic dehypoxanthinyl futalosine synthase (EC 1.21.98.1). Genes: mqnC (EP073_13380, A0A3R6AZW3)
  dehypoxanthine futalosine + S-adenosyl-L-methionine = cyclic dehypoxanthinylfutalosinate + 5'-deoxyadenosine + L-methionine + H(+) [RHEA:33083]
Member: 5,8-dihydroxy-2-naphthoate synthase (EC 4.1.99.29). Genes: mqnD (EP073_07745, A0A410JYZ5)
  cyclic dehypoxanthinylfutalosinate = 1,4-dihydroxy-6-naphthoate + dihydroxyacetone [RHEA:33087]
Member: chorismate dehydratase (EC 4.2.1.151). Genes: mqnA (EP073_09120, A0A3R5V1V0)
  chorismate = 3-[(1-carboxyvinyl)-oxy]benzoate + H2O [RHEA:40051]
